Organism: Photinus pyralis. Proteins placed by automatic annotation (unreviewed entries).

Member: diacylglycerol kinase (ATP) (EC 2.7.1.107); acylglycerol kinase (EC 2.7.1.94); ceramide kinase (EC 2.7.1.138). Genes: PPYR_10574 (A0A5N4AGU3)
  a 1,2-diacyl-sn-glycerol + ATP = a 1,2-diacyl-sn-glycero-3-phosphate + ADP + H(+) [RHEA:10272]
  1,2-di-(9Z-octadecenoyl)-sn-glycerol + ATP = 1,2-di-(9Z-octadecenoyl)-sn-glycero-3-phosphate + ADP + H(+) [RHEA:40327]
  a monoacylglycerol + ATP = a monoacyl-sn-glycero-3-phosphate + ADP + H(+) [RHEA:19293]
  1-hexadecanoyl-sn-glycerol + ATP = 1-hexadecanoyl-sn-glycero-3-phosphate + ADP + H(+) [RHEA:43308]
  N-(hexanoyl)sphing-4-enine + ATP = N-hexanoylsphing-4-enine 1-phosphate + ADP + H(+) [RHEA:43312]
  2-(5Z,8Z,11Z,14Z-eicosatetraenoyl)-glycerol + ATP = 2-(5Z,8Z,11Z,14Z-eicosatetraenoyl)-sn-glycero-3-phosphate + ADP + H(+) [RHEA:43316]
  1-(9Z-octadecenoyl)-sn-glycerol + ATP = 1-(9Z-octadecenoyl)-sn-glycero-3-phosphate + ADP + H(+) [RHEA:41079]
  a 1-acyl-sn-glycerol + ATP = a 1-acyl-sn-glycero-3-phosphate + ADP + H(+) [RHEA:33747]
  1-(5Z,8Z,11Z,14Z-eicosatetraenoyl)-sn-glycerol + ATP = 1-(5Z,8Z,11Z,14Z-eicosatetraenoyl)-sn-glycero-3-phosphate + ADP + H(+) [RHEA:43328]
  an N-acylsphing-4-enine + ATP = an N-acylsphing-4-enine 1-phosphate + ADP + H(+) [RHEA:17929]
  a 2-acylglycerol + ATP = a 2-acyl-sn-glycerol 3-phosphate + ADP + H(+) [RHEA:39847]
Member: diacylglycerol O-acyltransferase (EC 2.3.1.20); retinol O-fatty-acyltransferase (EC 2.3.1.76). Genes: PPYR_13641 (A0A1Y1LJ53)
  1,3-di-(9Z-octadecenoyl)-glycerol + (9Z)-octadecenoyl-CoA = 1,2,3-tri-(9Z-octadecenoyl)-glycerol + CoA [RHEA:38435]
  13-cis-retinol + hexadecanoyl-CoA = 13-cis-retinyl hexadecanoate + CoA [RHEA:55296]
  2-(9Z-octadecenoyl)-glycerol + (9Z)-octadecenoyl-CoA = 1,2-di-(9Z-octadecenoyl)-sn-glycerol + CoA [RHEA:37911]
  1-(9Z-octadecenoyl)-glycerol + (9Z)-octadecenoyl-CoA = 1,2-di-(9Z-octadecenoyl)-glycerol + CoA [RHEA:37915]
  1-O-(9Z-octadecyl)-3-(9Z-octadecenoyl)-glycerol + (9Z)-octadecenoyl-CoA = 1-O-(9Z-octadecenyl)-2,3-di-(9Z-octadecenoyl)glycerol + CoA [RHEA:55344]
  1,2-di-(9Z-octadecenoyl)-sn-glycerol + hexadecanoyl-CoA = 1,2-di-(9Z)-octadecenoyl-3-hexadecanoyl-sn-glycerol + CoA [RHEA:38163]
  2,3-di-(9Z)-octadecenoyl-sn-glycerol + (9Z)-octadecenoyl-CoA = 1,2,3-tri-(9Z-octadecenoyl)-glycerol + CoA [RHEA:38439]
  1-octadecanoyl-2-(5Z,8Z,11Z,14Z-eicosatetraenoyl)-sn-glycerol + (9Z)-octadecenoyl-CoA = 1-octadecanoyl-2-(5Z,8Z,11Z,14Z)-eicosatetraenoyl-3-(9Z)-octadecenoyl-sn-glycerol + CoA [RHEA:38307]
  all-trans-retinol + hexadecanoyl-CoA = all-trans-retinyl hexadecanoate + CoA [RHEA:38175]
  an acyl-CoA + a 1,2-diacyl-sn-glycerol = a triacyl-sn-glycerol + CoA [RHEA:10868]
  hexadecane-1,2-diol + 2 hexadecanoyl-CoA = 1,2-O,O-dihexadecanoyl-1,2-hexadecanediol + 2 CoA [RHEA:38211]
  hexadecane-1,2-diol + hexadecanoyl-CoA = 2-hydroxyhexadecyl hexadecanoate + CoA [RHEA:38171]
  1,2-di-(9Z-octadecenoyl)-sn-glycerol + (9Z)-octadecenoyl-CoA = 1,2,3-tri-(9Z-octadecenoyl)-glycerol + CoA [RHEA:38219]
  hexadecan-1-ol + hexadecanoyl-CoA = hexadecyl hexadecanoate + CoA [RHEA:38167]
  1-O-(9Z-octadecenyl)-glycerol + (9Z)-octadecenoyl-CoA = 1-O-(9Z-octadecyl)-3-(9Z-octadecenoyl)-glycerol + CoA [RHEA:55340]
  1,2-di-(9Z-octadecenoyl)-glycerol + (9Z)-octadecenoate + H(+) = 1,2,3-tri-(9Z-octadecenoyl)-glycerol + H2O [RHEA:38379]
  all-trans-retinol + an acyl-CoA = an all-trans-retinyl ester + CoA [RHEA:11488]
  2-(9Z-octadecenoyl)-glycerol + hexadecanoyl-CoA = 1-hexadecanoyl-2-(9Z-octadecenoyl)-sn-glycerol + CoA [RHEA:38071]
Other members. Genes: PPYR_01208 (A0A5N4B3Y2)

Pathway: glycerolipid metabolism (lipid metabolism) in Photinus pyralis.
